Organism: Lentibacter algarum SH36, genome GCF_030159915.1 (Alphaproteobacteria); 7 of 10 orthologous groups of one pathway present.

- ThrA, Homoserine dehydrogenase (COG0460; EC 1.1.1.3): LentiSH36_RS09285 (WP_089889466.1, 428 aa)
- MetA, Homoserine O-succinyltransferase (COG1897; EC 2.3.1.46): LentiSH36_RS05825 (WP_089891285.1, 317 aa)
- MetC, Cystathionine gamma-synthase (COG0626; EC 2.5.1.48): LentiSH36_RS03335 (WP_089888951.1, 393 aa), LentiSH36_RS07110 (WP_089890602.1, 361 aa)
- MET17, O-acetylhomoserine sulfhydrylase (COG2873; EC 2.5.1.49): LentiSH36_RS04005 (WP_089888090.1, 426 aa)
- MetH1, Methionine synthase I (cobalamin-dependent), methyltransferase domain (COG0646; EC 2.1.1.13): LentiSH36_RS05420 (WP_089888499.1, 337 aa)
- MetH2, Methionine synthase I, cobalamin-binding domain (COG1410; EC 2.1.1.13): LentiSH36_RS06535 (WP_089890877.1, 359 aa)
- MetK, S-adenosylmethionine synthetase (COG0192; EC 2.5.1.6): LentiSH36_RS03655 (WP_089887959.1, 393 aa)
Not found in this genome: MET2 (COG2021), MetE (COG0620), MetK2 (COG1812)

Pathway or system: Methionine biosynthesis.
